Cationic antimicrobial peptide (CAMP) resistance - Gynuella sunshinyii
KEGG pathway gsn01503
Organism: Gynuella sunshinyii (Prokaryotes > Bacteria > other Gammaproteobacteria > Gynuella)
Projected from a reference pathway through KEGG orthologs, so not all of it need apply to this organism.
Class: Human Diseases > Drug resistance: antimicrobial

Cationic antimicrobial peptides (CAMPs) play an important role in host defense against microbial infection and are key components of the innate immune response. These are found among all classes of life ranging from prokaryotes to humans. In addition to the natural peptides, thousands of synthetic variants have been produced. CAMPs weaken the integrity of the bacterial inner and outer membranes and subsequently kill bacterial cells. On the other hand, bacteria have developed a number of mechanisms against CAMPs. These resistance mechanisms include decreased affinity to CAMPs by substitution of anionic cell surface constituents with cationic molecules; biosynthesis and crosslinking of cell envelope components; external trapping mechanisms that bind or neutralize the CAMPs by direct secretion of proteins, or the release of CAMPs binding molecules from the host cell surface; membrane efflux pumps; and production of peptidases.

Interactions and regulation (reference wiring, genes placed by orthology):
* C18G peptide activates YC6258_00620 [phoQ].
* YC6258_00620 [phoQ] activates YC6258_00619 [phoP].
* YC6258_02324 [cpxA] activates YC6258_02325 [cpxR].
* YC6258_02325 [cpxR] induces expression of YC6258_02344 [amiABC], YC6258_02498 [degP], YC6258_00738 [dsbA] and YC6258_04438 [PPIA].
* YC6258_01375 [acrA]/YC6258_01588 [acrA] binds YC6258_01376 [acrB]/YC6258_01589 [acrB].
* The complex of YC6258_01375 [acrA]/YC6258_01588 [acrA] + YC6258_01376 [acrB]/YC6258_01589 [acrB] binds YC6258_01876 [tolC]/YC6258_05848 [tolC].
* YC6258_02647 [lpxA] activates KDO2-lipid A.

Genes:
* YC6258_00620: signal transduction histidine kinase [K07637; EC 2.7.13.3]
* YC6258_00619: response regulator consisting of a CheY-like receiver domain and a winged-helix DNA-binding domain [K07660]
* YC6258_02324: signal transduction histidine kinase [K07640; EC 2.7.13.3]
* YC6258_02325: response regulator consisting of a CheY-like receiver domain and a winged-helix DNA-binding domain [K07662]
* YC6258_02344: N-acetylmuramoyl-L-alanine amidase [K01448; EC 3.5.1.28]
* YC6258_02498: trypsin-like serine protease, typically periplasmic, containing C-terminal PDZ domain [K04771; EC 3.4.21.107]
* YC6258_00738: protein-disulfide isomerase [K03673; EC 1.8.4.15]
* YC6258_04438: peptidyl-prolyl cis-trans isomerase (rotamase) - cyclophilin family [K03767; EC 5.2.1.8]
* YC6258_01375: membrane-fusion protein [K03585]
* YC6258_01588: membrane-fusion protein [K03585]
* YC6258_01376: cation/multidrug efflux pump [K18138]
* YC6258_01589: cation/multidrug efflux pump [K18138]
* YC6258_01876: outer membrane protein [K12340]
* YC6258_05848: outer membrane protein [K12340]
* YC6258_02647: acyl-[acyl carrier protein]--UDP-N-acetylglucosamine O-acyltransferase [K00677; EC 2.3.1.129]
